A KEGG organism pathway
Organism: Metamycoplasma cloacale (Prokaryotes > Bacteria > Mycoplasmatota > Metamycoplasma)
The steps and any description are KEGG's general ones. This genome's genes are matched to them by orthology.

Reactions:
- Cys-Gly => Glycine + L-Cysteine. Cys-Gly + H2O <=> L-Cysteine + Glycine (R00899, EC 3.4.11.1). Catalysed by leucyl aminopeptidase: DK849_00765, DK849_00770.
- R-S-Cysteinylglycine => S-Substituted L-cysteine + Glycine. R-S-Cysteinylglycine + H2O <=> S-Substituted L-cysteine + Glycine (R04951, EC 3.4.11.1). Catalysed by leucyl aminopeptidase: DK849_00765, DK849_00770.

The pathway described above: Glutathione metabolism - Metamycoplasma cloacale
KEGG pathway mclo00480
Class: Metabolism > Metabolism of other amino acids
